Secondary metabolism > terpenoids > carotenoid biosynthesis > apocarotenoids > class-CCD1 carotenoid cleavage dioxygenase
Avicennia marina, MapMan bin assignment (PLAZA 5.0)

Identifier: 9.1.6.3.1
Parent bin: Secondary metabolism > terpenoids > carotenoid biosynthesis > apocarotenoids

Genes assigned to this bin (2):
- MSTRG.20579
- MSTRG.17028
